Fatty acid synthesis in Lachnospira multipara ATCC 19207
Subsystem of AGORA2 Lachnospira multipara ATCC 19207, a genome-scale metabolic model of Lachnospira multipara ATCC 19207, version 2.01. It holds 106 reactions and 10 genes.
Reactions are grouped by the subsystem they have in other AGORA2 strains.

1. 3-oxoacyl-[acyl-carrier-protein] synthase (n-C10:0) (3OAS100), EC 2.3.1.41
   H+ + Malonyl-[acyl-carrier protein] + Octanoyl-ACP (n-C8:0ACP) -> 3-Oxodecanoyl-[acyl-carrier protein] + acyl carrier protein + CO2  (cytoplasm)
   Genes: g.209041.CDS.1083 and g.209041.CDS.1704

2. 3-oxoacyl-[acyl-carrier-protein] reductase (n-C10:0) (3OAR100), EC 1.1.1.100
   3-Oxodecanoyl-[acyl-carrier protein] + H+ + NADPH <-> (R)-3-Hydroxydecanoyl-[acyl-carrier protein] + NADP+  (cytoplasm)
   Genes: g.209041.CDS.1229 or g.209041.CDS.553 or g.209041.CDS.238 or g.209041.CDS.1980

3. 3-hydroxyacyl-[acyl-carrier-protein] dehydratase (n-C10:0) (3HAD100), EC 4.2.1.59
   (R)-3-Hydroxydecanoyl-[acyl-carrier protein] -> H2O + trans-Dec-2-enoyl-[acyl-carrier protein]  (cytoplasm)
   Genes: g.209041.CDS.1764

4. 10-methyl-undecanoyl-ACPmalonyl-[acyl-carrier-protein] C-acyltransferase (decarboxylating) (3OAS10M11), EC 2.3.1.41
   10-methyl-undecanoyl-ACP + H+ + Malonyl-[acyl-carrier protein] -> 12-methyl-3-oxo-tridecanoyl-ACP + acyl carrier protein + CO2  (cytoplasm)
   Genes: g.209041.CDS.1083 and g.209041.CDS.1704

5. 12-methyl-3-oxo-tridecanoyl-ACPNADP+ oxidoreductase (3OAR12M13), EC 1.1.1.100
   12-methyl-3-oxo-tridecanoyl-ACP + H+ + NADPH <-> 12-methyl-3-hydroxy-tridecanoyl-ACP + NADP+  (cytoplasm)
   Genes: g.209041.CDS.553 or g.209041.CDS.1229 or g.209041.CDS.238 or g.209041.CDS.1980

6. 12-methyl-3-hydroxy-tridecanoyl-ACP hydro-lyase (3HAD12M13), EC 4.2.1.59
   12-methyl-3-hydroxy-tridecanoyl-ACP -> 12-methyl-trans-tridec-2-enoyl-ACP + H2O  (cytoplasm)
   Genes: g.209041.CDS.1764

7. 3-oxoacyl-[acyl-carrier-protein] synthase (n-C12:0) (3OAS120), EC 2.3.1.41
   Decanoyl-ACP (n-C10:0ACP) + H+ + Malonyl-[acyl-carrier protein] -> 3-Oxododecanoyl-[acyl-carrier protein] + acyl carrier protein + CO2  (cytoplasm)
   Genes: g.209041.CDS.1704 and g.209041.CDS.1083

8. 3-oxoacyl-[acyl-carrier-protein] reductase (n-C12:0) (3OAR120), EC 1.1.1.100
   3-Oxododecanoyl-[acyl-carrier protein] + H+ + NADPH <-> (R)-3-Hydroxydodecanoyl-[acyl-carrier protein] + NADP+  (cytoplasm)
   Genes: g.209041.CDS.553 or g.209041.CDS.1229 or g.209041.CDS.1980 or g.209041.CDS.238

9. 3-hydroxyacyl-[acyl-carrier-protein] dehydratase (n-C12:0) (3HAD120), EC 4.2.1.59
   (R)-3-Hydroxydodecanoyl-[acyl-carrier protein] -> H2O + trans-Dodec-2-enoyl-[acyl-carrier protein]  (cytoplasm)
   Genes: g.209041.CDS.1764

10. 3-oxoacyl-[acyl-carrier-protein] synthase (n-C12:1) (3OAS121), EC 2.3.1.41
   cis-dec-3-enoyl-[acyl-carrier protein] (n-C10:1) + H+ + Malonyl-[acyl-carrier protein] -> 3-oxo-cis-dodec-5-enoyl-[acyl-carrier protein] + acyl carrier protein + CO2  (cytoplasm)

11. 12-methyl-tridecanoyl-ACPmalonyl-[acyl-carrier-protein] C-acyltransferase (decarboxylating) (3OAS12M13), EC 2.3.1.41
   12-methyl-tridecanoyl-ACP + H+ + Malonyl-[acyl-carrier protein] -> 14-methyl-3-oxo-pentadecanoyl-ACP + acyl carrier protein + CO2  (cytoplasm)
   Genes: g.209041.CDS.1083 and g.209041.CDS.1704

12. 14-methyl-3-oxo-pentadecanoyl-ACPNADP+ oxidoreductase (3OAR14M15), EC 1.1.1.100
   14-methyl-3-oxo-pentadecanoyl-ACP + H+ + NADPH <-> 14-methyl-3-hydroxy-pentadecanoyl-ACP + NADP+  (cytoplasm)
   Genes: g.209041.CDS.238 or g.209041.CDS.1980 or g.209041.CDS.1229 or g.209041.CDS.553

13. 14-methyl-3-hydroxy-pentadecanoyl-ACP hydro-lyase (3HAD14M15), EC 4.2.1.59
   14-methyl-3-hydroxy-pentadecanoyl-ACP -> 14-methyl-trans-pentadec-2-enoyl-ACP + H2O  (cytoplasm)
   Genes: g.209041.CDS.1764

14. 3-oxoacyl-[acyl-carrier-protein] synthase (n-C14:0) (3OAS140), EC 2.3.1.41
   Dodecanoyl-ACP (n-C12:0ACP) + H+ + Malonyl-[acyl-carrier protein] -> 3-Oxotetradecanoyl-[acyl-carrier protein] + acyl carrier protein + CO2  (cytoplasm)
   Genes: g.209041.CDS.1704 and g.209041.CDS.1083

15. 3-oxoacyl-[acyl-carrier-protein] reductase (n-C14:0) (3OAR140), EC 1.1.1.100
   3-Oxotetradecanoyl-[acyl-carrier protein] + H+ + NADPH <-> (R)-3-Hydroxytetradecanoyl-[acyl-carrier protein] + NADP+  (cytoplasm)
   Genes: g.209041.CDS.238 or g.209041.CDS.1980 or g.209041.CDS.553 or g.209041.CDS.1229

16. 3-hydroxyacyl-[acyl-carrier-protein] dehydratase (n-C14:0) (3HAD140), EC 4.2.1.59
   (R)-3-Hydroxytetradecanoyl-[acyl-carrier protein] -> H2O + trans-Tetradec-2-enoyl-[acyl-carrier protein]  (cytoplasm)
   Genes: g.209041.CDS.1764

17. 3-oxoacyl-[acyl-carrier-protein] synthase (n-C16:0) (3OAS160), EC 2.3.1.41
   H+ + Malonyl-[acyl-carrier protein] + Myristoyl-ACP (n-C14:0ACP) -> 3-Oxohexadecanoyl-[acyl-carrier protein] + acyl carrier protein + CO2  (cytoplasm)
   Genes: g.209041.CDS.1704 and g.209041.CDS.1083

18. 3-oxoacyl-[acyl-carrier-protein] reductase (n-C16:0) (3OAR160), EC 1.1.1.100
   3-Oxohexadecanoyl-[acyl-carrier protein] + H+ + NADPH <-> R-3-hydroxypalmitoyl-[acyl-carrier protein] + NADP+  (cytoplasm)
   Genes: g.209041.CDS.1229 or g.209041.CDS.553 or g.209041.CDS.238 or g.209041.CDS.1980

19. 3-hydroxyacyl-[acyl-carrier-protein] dehydratase (n-C16:0) (3HAD160), EC 4.2.1.59
   R-3-hydroxypalmitoyl-[acyl-carrier protein] -> H2O + trans-Hexadec-2-enoyl-[acyl-carrier protein]  (cytoplasm)
   Genes: g.209041.CDS.1764

20. 3-oxoacyl-[acyl-carrier-protein] synthase (n-C16:1) (3OAS161), EC 2.3.1.41
   H+ + Malonyl-[acyl-carrier protein] + cis-tetradec-7-enoyl-[acyl-carrier protein] (n-C14:1) -> 3-oxo-cis-palm-9-eoyl-[acyl-carrier protein] + acyl carrier protein + CO2  (cytoplasm)

21. 3-oxoacyl-[acyl-carrier-protein] synthase (n-C18:0) (3OAS180), EC 2.3.1.41
   H+ + Malonyl-[acyl-carrier protein] + Palmitoyl-ACP (n-C16:0ACP) -> 3-Oxooctadecanoyl-[acyl-carrier protein] + acyl carrier protein + CO2  (cytoplasm)
   Genes: g.209041.CDS.1083 and g.209041.CDS.1704

22. 3-oxoacyl-[acyl-carrier-protein] reductase (n-C18:0) (3OAR180), EC 1.1.1.100
   3-Oxooctadecanoyl-[acyl-carrier protein] + H+ + NADPH <-> (R)-3-Hydroxyoctadecanoyl-[acyl-carrier protein] + NADP+  (cytoplasm)
   Genes: g.209041.CDS.1980 or g.209041.CDS.238 or g.209041.CDS.553 or g.209041.CDS.1229

23. 3-hydroxyacyl-[acyl-carrier-protein] dehydratase (n-C18:0) (3HAD180), EC 4.2.1.59
   (R)-3-Hydroxyoctadecanoyl-[acyl-carrier protein] -> H2O + trans-octadec-2-enoyl-[acyl-carrier protein]  (cytoplasm)
   Genes: g.209041.CDS.1764

24. 3-oxoacyl-[acyl-carrier-protein] synthase (n-C18:1) (3OAS181), EC 2.3.1.41
   H+ + cis-hexadec-9-enoyl-[acyl-carrier protein] (n-C16:1) + Malonyl-[acyl-carrier protein] -> 3-oxo-cis-vacc-11-enoyl-[acyl-carrier protein] + acyl carrier protein + CO2  (cytoplasm)

25. 2-methylpropionyl-ACPmalonyl-[acyl-carrier-protein] C-acyltransferase (decarboxylating) (3OAS2M3), EC 2.3.1.41
   2-methylpropionyl-ACP,isobutyryl-ACP + H+ + Malonyl-[acyl-carrier protein] -> 4-methyl-3-oxo-pentanoyl-ACP + acyl carrier protein + CO2  (cytoplasm)
   Genes: g.209041.CDS.1083 and g.209041.CDS.1704

26. 4-methyl-3-oxo-pentanoyl-ACPNADP+ oxidoreductase (3OAR4M5), EC 1.1.1.100
   4-methyl-3-oxo-pentanoyl-ACP + H+ + NADPH <-> 4-methyl-3-hydroxy-pentanoyl-ACP + NADP+  (cytoplasm)
   Genes: g.209041.CDS.1229 or g.209041.CDS.553 or g.209041.CDS.1980 or g.209041.CDS.238

27. 4-methyl-3-hydroxy-pentanoyl-ACP hydro-lyase (3HAD4M5), EC 4.2.1.59
   4-methyl-3-hydroxy-pentanoyl-ACP -> 4-methyl-trans-pent-2-enoyl-ACP + H2O  (cytoplasm)
   Genes: g.209041.CDS.1764

28. 3-methylbutanoyl-ACPmalonyl-[acyl-carrier-protein] C-acyltransferase (decarboxylating) (3OAS3M4), EC 2.3.1.41
   3-methylbutanoyl-ACP,isovaleryl-ACP + H+ + Malonyl-[acyl-carrier protein] -> 5-methyl-3-oxo-hexanoyl-ACP + acyl carrier protein + CO2  (cytoplasm)
   Genes: g.209041.CDS.1083 and g.209041.CDS.1704

29. 5-methyl-3-oxo-hexanoyl-ACPNADP+ oxidoreductase (3OAR5M6), EC 1.1.1.100
   5-methyl-3-oxo-hexanoyl-ACP + H+ + NADPH <-> 5-methyl-3-hydroxy-hexanoyl-ACP + NADP+  (cytoplasm)
   Genes: g.209041.CDS.1229 or g.209041.CDS.553 or g.209041.CDS.238 or g.209041.CDS.1980

30. 5-methyl-3-hydroxy-hexanoyl-ACP hydro-lyase (3HAD5M6), EC 4.2.1.59
   5-methyl-3-hydroxy-hexanoyl-ACP -> 5-methyl-trans-hex-2-enoyl-ACP + H2O  (cytoplasm)
   Genes: g.209041.CDS.1764

31. 5-methyl-trans-hex-2-enoyl-ACPNAD+ oxidoreductase (A-specific) (EAR5M6x), EC 1.3.1.9
   5-methyl-trans-hex-2-enoyl-ACP + H+ + NADH -> 5-methyl-hexanoyl-ACP + NAD+  (cytoplasm)

32. 5-methyl-hexanoyl-ACPmalonyl-[acyl-carrier-protein] C-acyltransferase (decarboxylating) (3OAS5M6), EC 2.3.1.41
   5-methyl-hexanoyl-ACP + H+ + Malonyl-[acyl-carrier protein] -> 7-methyl-3-oxo-octanoyl-ACP + acyl carrier protein + CO2  (cytoplasm)
   Genes: g.209041.CDS.1704 and g.209041.CDS.1083

33. 7-methyl-3-oxo-octanoyl-ACPNADP+ oxidoreductase (3OAR7M8), EC 1.1.1.100
   7-methyl-3-oxo-octanoyl-ACP + H+ + NADPH <-> 7-methyl-3-hydroxy-octanoyl-ACP + NADP+  (cytoplasm)
   Genes: g.209041.CDS.553 or g.209041.CDS.1229 or g.209041.CDS.238 or g.209041.CDS.1980

34. 7-methyl-3-hydroxy-octanoyl-ACP hydro-lyase (3HAD7M8), EC 4.2.1.59
   7-methyl-3-hydroxy-octanoyl-ACP -> 7-methyl-trans-oct-2-enoyl-ACP + H2O  (cytoplasm)
   Genes: g.209041.CDS.1764

35. 7-methyl-trans-oct-2-enoyl-ACPNAD+ oxidoreductase (A-specific) (EAR7M8x), EC 1.3.1.9
   7-methyl-trans-oct-2-enoyl-ACP + H+ + NADH -> 7-methyl-octanoyl-ACP + NAD+  (cytoplasm)

36. 7-methyl-octanoyl-ACPmalonyl-[acyl-carrier-protein] C-acyltransferase (decarboxylating) (3OAS7M8), EC 2.3.1.41
   7-methyl-octanoyl-ACP + H+ + Malonyl-[acyl-carrier protein] -> 9-methyl-3-oxo-decanoyl-ACP + acyl carrier protein + CO2  (cytoplasm)
   Genes: g.209041.CDS.1083 and g.209041.CDS.1704

37. 9-methyl-3-oxo-decanoyl-ACPNADP+ oxidoreductase (3OAR9M10), EC 1.1.1.100
   9-methyl-3-oxo-decanoyl-ACP + H+ + NADPH <-> 9-methyl-3-hydroxy-decanoyl-ACP + NADP+  (cytoplasm)
   Genes: g.209041.CDS.1980 or g.209041.CDS.238 or g.209041.CDS.1229 or g.209041.CDS.553

38. 9-methyl-3-hydroxy-decanoyl-ACP hydro-lyase (3HAD9M10), EC 4.2.1.59
   9-methyl-3-hydroxy-decanoyl-ACP -> 9-methyl-trans-dec-2-enoyl-ACP + H2O  (cytoplasm)
   Genes: g.209041.CDS.1764

39. 9-methyl-trans-dec-2-enoyl-ACPNAD+ oxidoreductase (A-specific) (EAR9M10x), EC 1.3.1.9
   9-methyl-trans-dec-2-enoyl-ACP + H+ + NADH -> 9-methyl-decanoyl-ACP + NAD+  (cytoplasm)

40. 9-methyl-decanoyl-ACPmalonyl-[acyl-carrier-protein] C-acyltransferase (decarboxylating) (3OAS9M10), EC 2.3.1.41
   9-methyl-decanoyl-ACP + H+ + Malonyl-[acyl-carrier protein] -> 11-methyl-3-oxo-dodecanoyl-ACP + acyl carrier protein + CO2  (cytoplasm)
   Genes: g.209041.CDS.1083 and g.209041.CDS.1704

41. 11-methyl-3-oxo-dodecanoyl-ACPNADP+ oxidoreductase (3OAR11M12), EC 1.1.1.100
   11-methyl-3-oxo-dodecanoyl-ACP + H+ + NADPH <-> 11-methyl-3-hydroxy-dodecanoyl-ACP + NADP+  (cytoplasm)
   Genes: g.209041.CDS.1229 or g.209041.CDS.553 or g.209041.CDS.238 or g.209041.CDS.1980

42. 11-methyl-3-hydroxy-dodecanoyl-ACP hydro-lyase (3HAD11M12), EC 4.2.1.59
   11-methyl-3-hydroxy-dodecanoyl-ACP -> 11-methyl-trans-dodec-2-enoyl-ACP + H2O  (cytoplasm)
   Genes: g.209041.CDS.1764

43. 11-methyl-trans-dodec-2-enoyl-ACPNAD+ oxidoreductase (A-specific) (EAR11M12x), EC 1.3.1.9
   11-methyl-trans-dodec-2-enoyl-ACP + H+ + NADH -> 11-methyl-dodecanoyl-ACP + NAD+  (cytoplasm)

44. 11-methyl-dodecanoyl-ACPmalonyl-[acyl-carrier-protein] C-acyltransferase (decarboxylating) (3OAS11M12), EC 2.3.1.41
   11-methyl-dodecanoyl-ACP + H+ + Malonyl-[acyl-carrier protein] -> 13-methyl-3-oxo-tetra-decanoyl-ACP + acyl carrier protein + CO2  (cytoplasm)
   Genes: g.209041.CDS.1704 and g.209041.CDS.1083

45. 13-methyl-3-oxo-tetra-decanoyl-ACPNADP+ oxidoreductase (3OAR13M14), EC 1.1.1.100
   13-methyl-3-oxo-tetra-decanoyl-ACP + H+ + NADPH <-> 13-methyl-3-hydroxy-tetra-decanoyl-ACP + NADP+  (cytoplasm)
   Genes: g.209041.CDS.238 or g.209041.CDS.1980 or g.209041.CDS.553 or g.209041.CDS.1229

46. 13-methyl-3-hydroxy-tetra-decanoyl-ACP hydro-lyase (3HAD13M14), EC 4.2.1.59
   13-methyl-3-hydroxy-tetra-decanoyl-ACP -> 13-methyl-trans-tetra-dec-2-enoyl-ACP + H2O  (cytoplasm)
   Genes: g.209041.CDS.1764

47. 13-methyl-trans-tetra-dec-2-enoyl-ACPNAD+ oxidoreductase (A-specific) (EAR13M14x), EC 1.3.1.9
   13-methyl-trans-tetra-dec-2-enoyl-ACP + H+ + NADH -> 13-methyl-tetra-decanoyl-ACP + NAD+  (cytoplasm)

48. 13-methyl-tetra-decanoyl-ACPmalonyl-[acyl-carrier-protein] C-acyltransferase (decarboxylating) (3OAS13M14), EC 2.3.1.41
   13-methyl-tetra-decanoyl-ACP + H+ + Malonyl-[acyl-carrier protein] -> 15-methyl-3-oxo-hexa-decanoyl-ACP + acyl carrier protein + CO2  (cytoplasm)
   Genes: g.209041.CDS.1083 and g.209041.CDS.1704

49. 15-methyl-3-oxo-hexa-decanoyl-ACPNADP+ oxidoreductase (3OAR15M16), EC 1.1.1.100
   15-methyl-3-oxo-hexa-decanoyl-ACP + H+ + NADPH <-> 15-methyl-3-hydroxy-hexa-decanoyl-ACP + NADP+  (cytoplasm)
   Genes: g.209041.CDS.1980 or g.209041.CDS.238 or g.209041.CDS.1229 or g.209041.CDS.553

50. 15-methyl-3-hydroxy-hexa-decanoyl-ACP hydro-lyase (3HAD15M16), EC 4.2.1.59
   15-methyl-3-hydroxy-hexa-decanoyl-ACP -> 15-methyl-trans-hexa-dec-2-enoyl-ACP + H2O  (cytoplasm)
   Genes: g.209041.CDS.1764

51. 15-methyl-trans-hexa-dec-2-enoyl-ACPNAD+ oxidoreductase (A-specific) (EAR15M16x), EC 1.3.1.9
   15-methyl-trans-hexa-dec-2-enoyl-ACP + H+ + NADH -> 15-methyl-hexa-decanoyl-ACP + NAD+  (cytoplasm)

52. 4-methyl-3-oxo-hexanoyl-ACPmalonyl-[acyl-carrier-protein] C-acyltransferase (decarboxylating) (3OAS4M3O6), EC 2.3.1.41
   2-methylbutanoyl-ACP,2-methylbutyryl-ACP + H+ + Malonyl-[acyl-carrier protein] -> 4-methyl-3-oxo-hexanoyl-ACP + acyl carrier protein + CO2  (cytoplasm)
   Genes: g.209041.CDS.1083 and g.209041.CDS.1704

53. 4-methyl-3-oxo-hexanoyl-ACPNADP+ oxidoreductase (3OAR4M6), EC 1.1.1.100
   4-methyl-3-oxo-hexanoyl-ACP + H+ + NADPH <-> 4-methyl-3-hydroxy-hexanoyl-ACP + NADP+  (cytoplasm)
   Genes: g.209041.CDS.238 or g.209041.CDS.1980 or g.209041.CDS.553 or g.209041.CDS.1229

54. 4-methyl-3-hydroxy-hexanoyl-ACP hydro-lyase (3HAD4M6), EC 4.2.1.59
   4-methyl-3-hydroxy-hexanoyl-ACP -> 4-methyl-trans-hex-2-enoyl-ACP + H2O  (cytoplasm)
   Genes: g.209041.CDS.1764

55. 4-methyl-trans-hex-2-enoyl-ACPNAD+ oxidoreductase (A-specific) (EAR4M6x), EC 1.3.1.9
   4-methyl-trans-hex-2-enoyl-ACP + H+ + NADH -> 4-methyl-hexanoyl-ACP + NAD+  (cytoplasm)

56. 4-methyl-hexanoyl-ACPmalonyl-[acyl-carrier-protein] C-acyltransferase (decarboxylating) (3OAS4M6), EC 2.3.1.41
   4-methyl-hexanoyl-ACP + H+ + Malonyl-[acyl-carrier protein] -> 6-methyl-3-oxo-octanoyl-ACP + acyl carrier protein + CO2  (cytoplasm)
   Genes: g.209041.CDS.1083 and g.209041.CDS.1704

57. 6-methyl-3-oxo-octanoyl-ACPNADP+ oxidoreductase (3OAR6M8), EC 1.1.1.100
   6-methyl-3-oxo-octanoyl-ACP + H+ + NADPH <-> 6-methyl-3-hydroxy-octanoyl-ACP + NADP+  (cytoplasm)
   Genes: g.209041.CDS.1229 or g.209041.CDS.553 or g.209041.CDS.238 or g.209041.CDS.1980

58. 6-methyl-3-hydroxy-octanoyl-ACP hydro-lyase (3HAD6M8), EC 4.2.1.59
   6-methyl-3-hydroxy-octanoyl-ACP -> 6-methyl-trans-oct-2-enoyl-ACP + H2O  (cytoplasm)
   Genes: g.209041.CDS.1764

59. 6-methyl-trans-oct-2-enoyl-ACPNAD+ oxidoreductase (A-specific) (EAR6M8x), EC 1.3.1.9
   6-methyl-trans-oct-2-enoyl-ACP + H+ + NADH -> 6-methyl-octanoyl-ACP + NAD+  (cytoplasm)

60. 6-methyl-octanoyl-ACPmalonyl-[acyl-carrier-protein] C-acyltransferase (decarboxylating) (3OAS6M8), EC 2.3.1.41
   6-methyl-octanoyl-ACP + H+ + Malonyl-[acyl-carrier protein] -> 8-methyl-3-oxo-decanoyl-ACP + acyl carrier protein + CO2  (cytoplasm)
   Genes: g.209041.CDS.1704 and g.209041.CDS.1083

61. 8-methyl-3-oxo-decanoyl-ACPNADP+ oxidoreductase (3OAR8M10), EC 1.1.1.100
   8-methyl-3-oxo-decanoyl-ACP + H+ + NADPH <-> 8-methyl-3-hydroxy-decanoyl-ACP + NADP+  (cytoplasm)
   Genes: g.209041.CDS.1980 or g.209041.CDS.238 or g.209041.CDS.553 or g.209041.CDS.1229

62. 8-methyl-3-hydroxy-decanoyl-ACP hydro-lyase (3HAD8M10), EC 4.2.1.59
   8-methyl-3-hydroxy-decanoyl-ACP -> 8-methyl-trans-dec-2-enoyl-ACP + H2O  (cytoplasm)
   Genes: g.209041.CDS.1764

63. 8-methyl-trans-dec-2-enoyl-ACPNAD+ oxidoreductase (A-specific) (EAR8M10x), EC 1.3.1.9
   8-methyl-trans-dec-2-enoyl-ACP + H+ + NADH -> 8-methyl-decanoyl-ACP + NAD+  (cytoplasm)

64. 8-methyl-decanoyl-ACPmalonyl-[acyl-carrier-protein] C-acyltransferase (decarboxylating) (3OAS8M10), EC 2.3.1.41
   8-methyl-decanoyl-ACP + H+ + Malonyl-[acyl-carrier protein] -> 10-methyl-3-oxo-dodecanoyl-ACP + acyl carrier protein + CO2  (cytoplasm)
   Genes: g.209041.CDS.1704 and g.209041.CDS.1083

65. 10-methyl-3-oxo-dodecanoyl-ACPNADP+ oxidoreductase (3OAR10M12), EC 1.1.1.100
   10-methyl-3-oxo-dodecanoyl-ACP + H+ + NADPH <-> 10-methyl-3-hydroxy-dodecanoyl-ACP + NADP+  (cytoplasm)
   Genes: g.209041.CDS.553 or g.209041.CDS.1229 or g.209041.CDS.238 or g.209041.CDS.1980

66. 10-methyl-3-hydroxy-dodecanoyl-ACP hydro-lyase (3HAD10M12), EC 4.2.1.59
   10-methyl-3-hydroxy-dodecanoyl-ACP -> 10-methyl-trans-dodec-2-enoyl-ACP + H2O  (cytoplasm)
   Genes: g.209041.CDS.1764

67. 10-methyl-trans-dodec-2-enoyl-ACPNAD+ oxidoreductase (A-specific) (EAR10M12x), EC 1.3.1.9
   10-methyl-trans-dodec-2-enoyl-ACP + H+ + NADH -> 10-methyl-dodecanoyl-ACP + NAD+  (cytoplasm)

68. 10-methyl-dodecanoyl-ACPmalonyl-[acyl-carrier-protein] C-acyltransferase (decarboxylating) (3OAS10M12), EC 2.3.1.41
   10-methyl-dodecanoyl-ACP + H+ + Malonyl-[acyl-carrier protein] -> 12-methyl-3-oxo-tetra-decanoyl-ACP + acyl carrier protein + CO2  (cytoplasm)
   Genes: g.209041.CDS.1704 and g.209041.CDS.1083

69. 12-methyl-3-oxo-tetra-decanoyl-ACPNADP+ oxidoreductase (3OAR12M14), EC 1.1.1.100
   12-methyl-3-oxo-tetra-decanoyl-ACP + H+ + NADPH <-> 12-methyl-3-hydroxy-tetra-decanoyl-ACP + NADP+  (cytoplasm)
   Genes: g.209041.CDS.1980 or g.209041.CDS.238 or g.209041.CDS.553 or g.209041.CDS.1229

70. 12-methyl-3-hydroxy-tetra-decanoyl-ACP hydro-lyase (3HAD12M14), EC 4.2.1.59
   12-methyl-3-hydroxy-tetra-decanoyl-ACP -> 12-methyl-trans-tetra-dec-2-enoyl-ACP + H2O  (cytoplasm)
   Genes: g.209041.CDS.1764

71. 12-methyl-trans-tetra-dec-2-enoyl-ACPNAD+ oxidoreductase (A-specific) (EAR12M14x), EC 1.3.1.9
   12-methyl-trans-tetra-dec-2-enoyl-ACP + H+ + NADH -> 12-methyl-tetra-decanoyl-ACP + NAD+  (cytoplasm)

72. 12-methyl-tetra-decanoyl-ACPmalonyl-[acyl-carrier-protein] C-acyltransferase (decarboxylating) (3OAS12M14), EC 2.3.1.41
   12-methyl-tetra-decanoyl-ACP + H+ + Malonyl-[acyl-carrier protein] -> 14-methyl-3-oxo-hexa-decanoyl-ACP + acyl carrier protein + CO2  (cytoplasm)
   Genes: g.209041.CDS.1083 and g.209041.CDS.1704

73. 14-methyl-3-oxo-hexa-decanoyl-ACPNADP+ oxidoreductase (3OAR14M16), EC 1.1.1.100
   14-methyl-3-oxo-hexa-decanoyl-ACP + H+ + NADPH <-> 14-methyl-3-hydroxy-hexa-decanoyl-ACP + NADP+  (cytoplasm)
   Genes: g.209041.CDS.238 or g.209041.CDS.1980 or g.209041.CDS.553 or g.209041.CDS.1229

74. 14-methyl-3-hydroxy-hexa-decanoyl-ACP hydro-lyase (3HAD14M16), EC 4.2.1.59
   14-methyl-3-hydroxy-hexa-decanoyl-ACP -> 14-methyl-trans-hexa-dec-2-enoyl-ACP + H2O  (cytoplasm)
   Genes: g.209041.CDS.1764

75. 14-methyl-trans-hexa-dec-2-enoyl-ACPNAD+ oxidoreductase (A-specific) (EAR14M16x), EC 1.3.1.9
   14-methyl-trans-hexa-dec-2-enoyl-ACP + H+ + NADH -> 14-methyl-hexa-decanoyl-ACP + NAD+  (cytoplasm)

76. 4-methyl-pentanoyl-ACPmalonyl-[acyl-carrier-protein] C-acyltransferase (decarboxylating) (3OAS4M5), EC 2.3.1.41
   4-methyl-pentanoyl-ACP + H+ + Malonyl-[acyl-carrier protein] -> 6-methyl-3-oxo-heptanoyl-ACP + acyl carrier protein + CO2  (cytoplasm)
   Genes: g.209041.CDS.1704 and g.209041.CDS.1083

77. 6-methyl-3-oxo-heptanoyl-ACPNADP+ oxidoreductase (3OAR6M7), EC 1.1.1.100
   6-methyl-3-oxo-heptanoyl-ACP + H+ + NADPH <-> 6-methyl-3-hydroxy-heptanoyl-ACP + NADP+  (cytoplasm)
   Genes: g.209041.CDS.238 or g.209041.CDS.1980 or g.209041.CDS.1229 or g.209041.CDS.553

78. 6-methyl-3-hydroxy-heptanoyl-ACP hydro-lyase (3HAD6M7), EC 4.2.1.59
   6-methyl-3-hydroxy-heptanoyl-ACP -> 6-methyl-trans-hept-2-enoyl-ACP + H2O  (cytoplasm)
   Genes: g.209041.CDS.1764

79. 3-oxoacyl-[acyl-carrier-protein] synthase (n-C6:0) (3OAS60), EC 2.3.1.41
   Butyryl-ACP (n-C4:0ACP) + H+ + Malonyl-[acyl-carrier protein] -> 3-Oxohexanoyl-[acyl-carrier protein] + acyl carrier protein + CO2  (cytoplasm)
   Genes: g.209041.CDS.1083 and g.209041.CDS.1704

80. 3-oxoacyl-[acyl-carrier-protein] reductase (n-C6:0) (3OAR60), EC 1.1.1.100
   3-Oxohexanoyl-[acyl-carrier protein] + H+ + NADPH <-> (R)-3-Hydroxyhexanoyl-[acyl-carrier protein] + NADP+  (cytoplasm)
   Genes: g.209041.CDS.1980 or g.209041.CDS.238 or g.209041.CDS.1229 or g.209041.CDS.553

81. 3-hydroxyacyl-[acyl-carrier-protein] dehydratase (n-C6:0) (3HAD60), EC 4.2.1.59
   (R)-3-Hydroxyhexanoyl-[acyl-carrier protein] -> H2O + trans-Hex-2-enoyl-[acyl-carrier protein]  (cytoplasm)
   Genes: g.209041.CDS.1764

82. 6-methyl-heptanoyl-ACPmalonyl-[acyl-carrier-protein] C-acyltransferase (decarboxylating) (3OAS6M7), EC 2.3.1.41
   6-methyl-heptanoyl-ACP + H+ + Malonyl-[acyl-carrier protein] -> 8-methyl-3-oxo-nonanoyl-ACP + acyl carrier protein + CO2  (cytoplasm)
   Genes: g.209041.CDS.1083 and g.209041.CDS.1704

83. 8-methyl-3-oxo-nonanoyl-ACPNADP+ oxidoreductase (3OAR8M9), EC 1.1.1.100
   8-methyl-3-oxo-nonanoyl-ACP + H+ + NADPH <-> 8-methyl-3-hydroxy-nonanoyl-ACP + NADP+  (cytoplasm)
   Genes: g.209041.CDS.1980 or g.209041.CDS.238 or g.209041.CDS.553 or g.209041.CDS.1229

84. 8-methyl-3-hydroxy-nonanoyl-ACP hydro-lyase (3HAD8M9), EC 4.2.1.59
   8-methyl-3-hydroxy-nonanoyl-ACP -> 8-methyl-trans-non-2-enoyl-ACP + H2O  (cytoplasm)
   Genes: g.209041.CDS.1764

85. 3-oxoacyl-[acyl-carrier-protein] synthase (n-C8:0) (3OAS80), EC 2.3.1.41
   H+ + Hexanoyl-ACP (n-C6:0ACP) + Malonyl-[acyl-carrier protein] -> 3-Oxooctanoyl-[acyl-carrier protein] + acyl carrier protein + CO2  (cytoplasm)
   Genes: g.209041.CDS.1704 and g.209041.CDS.1083

86. 3-oxoacyl-[acyl-carrier-protein] reductase (n-C8:0) (3OAR80), EC 1.1.1.100
   3-Oxooctanoyl-[acyl-carrier protein] + H+ + NADPH <-> (R)-3-Hydroxyoctanoyl-[acyl-carrier protein] + NADP+  (cytoplasm)
   Genes: g.209041.CDS.1980 or g.209041.CDS.238 or g.209041.CDS.553 or g.209041.CDS.1229

87. 3-hydroxyacyl-[acyl-carrier-protein] dehydratase (n-C8:0) (3HAD80), EC 4.2.1.59
   (R)-3-Hydroxyoctanoyl-[acyl-carrier protein] -> H2O + trans-Oct-2-enoyl-[acyl-carrier protein]  (cytoplasm)
   Genes: g.209041.CDS.1764

88. 8-methyl-nonanoyl-ACPmalonyl-[acyl-carrier-protein] C-acyltransferase (decarboxylating) (3OAS8M9), EC 2.3.1.41
   8-methyl-nonanoyl-ACP + H+ + Malonyl-[acyl-carrier protein] -> 10-methyl-3-oxo-undecanoyl-ACP + acyl carrier protein + CO2  (cytoplasm)
   Genes: g.209041.CDS.1704 and g.209041.CDS.1083

89. 10-methyl-3-oxo-undecanoyl-ACPNADP+ oxidoreductase (3OAR10M11), EC 1.1.1.100
   10-methyl-3-oxo-undecanoyl-ACP + H+ + NADPH <-> 10-methyl-3-hydroxy-undecanoyl-ACP + NADP+  (cytoplasm)
   Genes: g.209041.CDS.238 or g.209041.CDS.1980 or g.209041.CDS.1229 or g.209041.CDS.553

90. 10-methyl-3-hydroxy-undecanoyl-ACP hydro-lyase (3HAD10M11), EC 4.2.1.59
   10-methyl-3-hydroxy-undecanoyl-ACP -> 10-methyl-trans-undec-2-enoyl-ACP + H2O  (cytoplasm)
   Genes: g.209041.CDS.1764

91. enoyl-[acyl-carrier-protein] reductase (NADH) (n-C12:1) (EAR121x), EC 1.3.1.9
   H+ + NADH + trans-3-cis-5-dodecenoyl-[acyl-carrier protein] -> cis-dodec-5-enoyl-[acyl-carrier protein] (n-C12:1) + NAD+  (cytoplasm)

92. 3-oxoacyl-[acyl-carrier-protein] synthase (n-C14:1) (3OAS141), EC 2.3.1.41
   cis-dodec-5-enoyl-[acyl-carrier protein] (n-C12:1) + H+ + Malonyl-[acyl-carrier protein] -> 3-oxo-cis-myristol-7-eoyl-[acyl-carrier protein] + acyl carrier protein + CO2  (cytoplasm)

93. fatty-acid--CoA ligase (tetradecanoate) (FACOAL140)
   ATP + CoA + tetradecanoate (n-C14:0) <-> AMP + Diphosphate + Tetradecanoyl-CoA (n-C14:0CoA)  (cytoplasm)
   Genes: g.209041.CDS.2387 or g.209041.CDS.516 or g.209041.CDS.1191

94. C160 Fatty Acid Activation (FACOAL160i), EC 6.2.1.3
   ATP + CoA + Hexadecanoate (n-C16:0) -> AMP + Palmitoyl-CoA (n-C16:0CoA) + Diphosphate  (cytoplasm)
   Genes: g.209041.CDS.2387 or g.209041.CDS.516 or g.209041.CDS.1191

95. Fatty-Acid- Coenzyme A Ligase (Hexadecenoate) (FACOAL161)
   ATP + CoA + Hexadecenoate (n-C16:1) <-> AMP + Hexadecenoyl-CoA (n-C16:1CoA) + Diphosphate  (cytoplasm)
   Genes: g.209041.CDS.1191 or g.209041.CDS.2387 or g.209041.CDS.516

96. C180 Fatty Acid Activation (FACOAL180i), EC 6.2.1.3
   ATP + CoA + octadecanoate (n-C18:0) -> AMP + Diphosphate + Stearoyl-CoA (n-C18:0CoA)  (cytoplasm)
   Genes: g.209041.CDS.1191 or g.209041.CDS.2387 or g.209041.CDS.516

97. C181 Fatty Acid Activation (FACOAL181i), EC 6.2.1.3
   ATP + CoA + octadecenoate (n-C18:1) -> AMP + Octadecenoyl-CoA (n-C18:1CoA) + Diphosphate  (cytoplasm)
   Genes: g.209041.CDS.2387 or g.209041.CDS.516 or g.209041.CDS.1191

98. fatty-acid--CoA ligase (ANTEISO15) (FACOALAI15), EC 6.2.1.3
   ATP + CoA + Fatty acid (Anteiso-C15:0) <-> fa4coa,Anteiso-C15:0 CoA Anteisopentadecanoyl-CoA + AMP + Diphosphate  (cytoplasm)
   Genes: g.209041.CDS.516 or g.209041.CDS.2387 or g.209041.CDS.1191

99. fatty-acid--CoA ligase (ANTEISO17) (FACOALAI17), EC 6.2.1.3
   ATP + CoA + Fatty acid (Anteiso-C17:0) <-> fa12coa,Anteiso-C17:0 CoA Anteisoheptadecanoyl-CoA + AMP + Diphosphate  (cytoplasm)
   Genes: g.209041.CDS.1191 or g.209041.CDS.516 or g.209041.CDS.2387

100. fatty-acid--CoA ligase (ISO14) (FACOALI14), EC 6.2.1.3
   ATP + CoA + Fatty acid (Iso-C14:0) <-> AMP + fa1coa,Iso-C14:0 CoA Isotetradecanoyl-CoA + Diphosphate  (cytoplasm)
   Genes: g.209041.CDS.1191 or g.209041.CDS.2387 or g.209041.CDS.516

101. fatty-acid--CoA ligase (ISO15) (FACOALI15), EC 6.2.1.3
   ATP + CoA + Fatty acid (Iso-C15:0) <-> AMP + fa3coa,Iso-C15:0 CoA Isopentadecanoyl-CoA + Diphosphate  (cytoplasm)
   Genes: g.209041.CDS.2387 or g.209041.CDS.516 or g.209041.CDS.1191

102. fatty-acid--CoA ligase (ISO16) (FACOALI16), EC 6.2.1.3
   ATP + CoA + Fatty acid (iso-C16:0) <-> AMP + fa6coa,Iso-C16:0 CoA Isohexadecanoyl-CoA + Diphosphate  (cytoplasm)
   Genes: g.209041.CDS.516 or g.209041.CDS.2387 or g.209041.CDS.1191

103. fatty-acid--CoA ligase (ISO17) (FACOALI17), EC 6.2.1.3
   ATP + CoA + Fatty acid (Iso-C17:0) <-> AMP + fa11coa, Iso-C17:0 CoA Isoheptadecanoyl-CoA + Diphosphate  (cytoplasm)
   Genes: g.209041.CDS.1191 or g.209041.CDS.2387 or g.209041.CDS.516

104. beta-ketoacyl-ACP synthase (KAS14), EC 2.3.1.41
   Acetyl-ACP + H+ + Malonyl-[acyl-carrier protein] -> acyl carrier protein + Acetoacetyl-ACP + CO2  (cytoplasm)
   Genes: g.209041.CDS.1083 and g.209041.CDS.1704

105. 3-oxoacyl-[acyl-carrier-protein] reductase (n-C4:0) (3OAR40), EC 1.1.1.100
   Acetoacetyl-ACP + H+ + NADPH <-> (3R)-3-Hydroxyacyl-[acyl-carrier protein] + NADP+  (cytoplasm)
   Genes: g.209041.CDS.238 or g.209041.CDS.1980 or g.209041.CDS.1229 or g.209041.CDS.553

106. 3-hydroxyacyl-[acyl-carrier-protein] dehydratase (n-C4:0) (3HAD40), EC 4.2.1.59
   (3R)-3-Hydroxyacyl-[acyl-carrier protein] -> But-2-enoyl-[acyl-carrier protein] + H2O  (cytoplasm)
   Genes: g.209041.CDS.1764

Genes: g.209041.CDS.1764, g.209041.CDS.1229, g.209041.CDS.553, g.209041.CDS.238, g.209041.CDS.1980, g.209041.CDS.1083, g.209041.CDS.1704, g.209041.CDS.2387, g.209041.CDS.516, g.209041.CDS.1191